7,8-dihydroneopterin triphosphate biosynthesis in Acinetobacter nectaris CIP 110549

Class: Cofactor biosynthesis. Proteins placed by automatic annotation (unreviewed entries).

Sub-pathway: 7,8-dihydroneopterin triphosphate from GTP
Step 1 of 1: GTP cyclohydrolase I (EC 3.5.4.16). Genes: folE2 (P256_00167, V2TGG0), folE (P256_00017, V2TU23)
  GTP + H2O = 7,8-dihydroneopterin 3'-triphosphate + formate + H(+) [RHEA:17473]
